Organism: Lotus japonicus
Source: MapMan bin assignment (MapMan store resource 543)

Fd-dependent (1):
lotjagi1g1v0664300

NADH-dependent (1):
lotjagi1g1v0224700

MapMan bin: Nutrient uptake > nitrogen assimilation > ammonium assimilation > glutamate synthase activities
Identifier: 25.1.4.2
Parent bin: Nutrient uptake > nitrogen assimilation > ammonium assimilation
Child terms with annotated genes: Nutrient uptake > nitrogen assimilation > ammonium assimilation > glutamate synthase activities > Fd-dependent glutamate synthase (Fd-GOGAT) (1); Nutrient uptake > nitrogen assimilation > ammonium assimilation > glutamate synthase activities > NADH-dependent glutamate synthase (NADH-GOGAT) (1)
